# Multi-process regulation > G-protein-dependent signalling > heterotrimeric G-protein complex > component beta

Organism: Saccharum spontaneum
Source: MapMan bin assignment (PLAZA 5.0)

Genes assigned to this bin (3):
- Sspon.01G0025110-2B
- Sspon.01G0025110-1P
- Sspon.01G0025110-1A

Identifier: 27.9.2.3
Parent bin: Multi-process regulation > G-protein-dependent signalling > heterotrimeric G-protein complex
